Organism: Durio zibethinus
Source: MapMan bin assignment (PLAZA 5.0)

Genes assigned to this bin (2):
- Duzib128G1652
- Duzib138G0998

MapMan bin: Solute transport > carrier-mediated transport > MFS superfamily > N-acetylglucosamine transporter (NGT)
Identifier: 24.2.2.11
Parent bin: Solute transport > carrier-mediated transport > MFS superfamily
